glycolipid biosynthesis

Organism: Oryza sativa japonica Nipponbare
Source: RiceCyc 3.0 (computationally predicted pathway/genome database)

Identifier: PWY-401
Synonyms: glycosylglyceride biosynthesis
Pathway class: Fatty Acids and Lipids
Linked pathways: a digalactosyldiacylglycerol -> glycolipid desaturation; a monogalactosyldiacylgycerol -> glycolipid desaturation
Expected taxonomic range: Embryophyta
Evidence: computational

Steps:
1. a 1,2-diacylglycerol + UDP-galactose => a monogalactosyldiacylgycerol + UDP (EC 2.4.1.46; 2.4.1.46-RXN)
   enzyme: 1,2-diacylglycerol 3-beta-galactosyltransferase, encoded by LOC_Os09g25580.1 (LOC_OS09G25580.1), LOC_Os08g20420.1 (LOC_OS08G20420.1), LOC_Os02g55910.1 (LOC_OS02G55910.1)
2. 2 monogalactosyldiacylgycerol => a digalactosyldiacylglycerol + a 1,2-diacylglycerol (EC 2.4.1.184; RXN-1226)
   enzyme: galactolipid galactosyltransferase, encoded by LOC_Os11g05990.1 (LOC_OS11G05990.1), LOC_Os04g34000.1 (LOC_OS04G34000.1), LOC_Os02g33580.1 (LOC_OS02G33580.1)
3. a monogalactosyldiacylgycerol + UDP-galactose => a digalactosyldiacylglycerol + UDP (EC 2.4.1.241; RXN-1225)
   enzyme: UDP-galactose:MGDG galactosyltransferase, encoded by LOC_Os03g16140.1 (LOC_OS03G16140.1), LOC_Os03g11560.1 (LOC_OS03G11560.1)
   follows step 1
4. sulfite + UDP-D-glucose => UDP-sulfoquinovose + H2O (EC 3.13.1.1; RXN-1223)
   enzyme: UDPsulfoquinovose synthase, encoded by LOC_Os05g32140.1 (LOC_OS05G32140.1)
5. UDP-sulfoquinovose + a 1,2-diacylglycerol => sulfoquinovosyldiacylglycerol + UDP (EC 2.4.1; RXN-1224)
   enzyme: UDP-sulfoquinovose:DAG sulfoquinovosyltransferase, encoded by LOC_Os07g01030.1 (LOC_OS07G01030.1), LOC_Os03g15840.1 (LOC_OS03G15840.1), LOC_Os01g04920.1 (LOC_OS01G04920.1)

Genes (12): LOC_Os09g25580.1, LOC_Os08g20420.1, LOC_Os02g55910.1, LOC_Os11g05990.1, LOC_Os04g34000.1, LOC_Os02g33580.1, LOC_Os03g16140.1, LOC_Os03g11560.1, LOC_Os05g32140.1, LOC_Os07g01030.1, LOC_Os03g15840.1, LOC_Os01g04920.1
